Pathway: Biosynthesis of ansamycins - Rhodoferax sp. WC2427
KEGG pathway rhof01051
Organism: Rhodoferax sp. WC2427 (Prokaryotes > Bacteria > Betaproteobacteria > Rhodoferax)
Derived from the reference map by orthology, which does not show that the pathway is active here.
Class: Metabolism > Metabolism of terpenoids and polyketides

Reactions
* Aminofructose 6-phosphate => Iminoerythrose 4-phosphate. Aminofructose 6-phosphate + D-Ribose 5-phosphate <=> Iminoerythrose 4-phosphate + Sedoheptulose 7-phosphate (R06590, EC 2.2.1.1). Catalysed by transketolase: tkt (AB3G31_00245).

Other genes on the map
* AB3G31_00720
